Phosphatidylethanolamine biosynthesis in Sphingobacterium paludis

Class: Phospholipid metabolism. Proteins placed by automatic annotation (unreviewed entries).

Sub-pathway: phosphatidylethanolamine from CDP-diacylglycerol
Step 2 of 2: phosphatidylserine decarboxylase (EC 4.1.1.65). Genes: psd (B0I21_11275, A0A4R7CTB0)
  a 1,2-diacyl-sn-glycero-3-phospho-L-serine + H(+) = a 1,2-diacyl-sn-glycero-3-phosphoethanolamine + CO2 [RHEA:20828]
